# ORGLA06G0038500 targets

Organism: Oryza glaberrima
Source: PlantRegMap

Genes with the motif in their promoter (297):
EPlOGLG00000001324, EPlOGLG00000001379, EPlOGLG00000001626, EPlOGLG00000001709, EPlOGLG00000002112, EPlOGLG00000002307, EPlOGLG00000002593, EPlOGLG00000002739, EPlOGLG00000002775, EPlOGLG00000002905, EPlOGLG00000003052, EPlOGLG00000004084, EPlOGLG00000004160, EPlOGLG00000005329, EPlOGLG00000005442, EPlOGLG00000005650, EPlOGLG00000005960, EPlOGLG00000005980, EPlOGLG00000006148, EPlOGLG00000006188, EPlOGLG00000006267, EPlOGLG00000006569, EPlOGLG00000006750, EPlOGLG00000006788, EPlOGLG00000007063,
EPlOGLG00000007085, EPlOGLG00000007222, EPlOGLG00000007305, EPlOGLG00000007540, EPlOGLG00000007825, EPlOGLG00000007926, EPlOGLG00000008064, EPlOGLG00000008113, EPlOGLG00000008524, EPlOGLG00000008925, EPlOGLG00000009602, EPlOGLG00000009696, EPlOGLG00000009960, EPlOGLG00000010246, EPlOGLG00000010317, EPlOGLG00000010517, EPlOGLG00000010602, EPlOGLG00000010618, EPlOGLG00000010619, EPlOGLG00000010662, EPlOGLG00000010778, EPlOGLG00000010995, EPlOGLG00000011103, EPlOGLG00000011118, EPlOGLG00000011204,
EPlOGLG00000011514, EPlOGLG00000011518, EPlOGLG00000011544, EPlOGLG00000011572, EPlOGLG00000011649, EPlOGLG00000012059, EPlOGLG00000012097, EPlOGLG00000012210, EPlOGLG00000012291, EPlOGLG00000012339, EPlOGLG00000013393, EPlOGLG00000013552, EPlOGLG00000013845, EPlOGLG00000014287, EPlOGLG00000014628, EPlOGLG00000014785, EPlOGLG00000014949, EPlOGLG00000015165, EPlOGLG00000015349, EPlOGLG00000015466, EPlOGLG00000015560, EPlOGLG00000015860, EPlOGLG00000015866, EPlOGLG00000015954, EPlOGLG00000016032,
EPlOGLG00000016139, EPlOGLG00000016165, EPlOGLG00000016326, EPlOGLG00000016790, EPlOGLG00000016890, EPlOGLG00000016982, EPlOGLG00000017016, EPlOGLG00000017019, EPlOGLG00000017125, EPlOGLG00000017354, EPlOGLG00000017372, EPlOGLG00000017501, EPlOGLG00000017664, EPlOGLG00000017705, EPlOGLG00000017942, EPlOGLG00000018011, EPlOGLG00000018154, EPlOGLG00000018369, EPlOGLG00000018423, EPlOGLG00000018804, EPlOGLG00000018898, EPlOGLG00000019352, EPlOGLG00000019404, EPlOGLG00000019406, EPlOGLG00000019559,
EPlOGLG00000019605, EPlOGLG00000019798, EPlOGLG00000019988, EPlOGLG00000020650, EPlOGLG00000020869, EPlOGLG00000020962, EPlOGLG00000021061, EPlOGLG00000021263, EPlOGLG00000021948, EPlOGLG00000022882, EPlOGLG00000022895, EPlOGLG00000023549, EPlOGLG00000023565, EPlOGLG00000023594, EPlOGLG00000024132, EPlOGLG00000024360, EPlOGLG00000025080, EPlOGLG00000026093, EPlOGLG00000026133, EPlOGLG00000026182, EPlOGLG00000026651, EPlOGLG00000026669, EPlOGLG00000026670, EPlOGLG00000026697, EPlOGLG00000026719,
EPlOGLG00000026882, EPlOGLG00000027031, EPlOGLG00000027121, EPlOGLG00000027165, EPlOGLG00000027175, EPlOGLG00000028133, EPlOGLG00000028198, EPlOGLG00000028423, EPlOGLG00000028647, EPlOGLG00000028970, EPlOGLG00000029124, EPlOGLG00000029399, EPlOGLG00000029768, EPlOGLG00000030160, EPlOGLG00000030217, EPlOGLG00000030879, EPlOGLG00000030939, EPlOGLG00000031592, EPlOGLG00000031938, EPlOGLG00000032423, EPlOGLG00000033011, EPlOGLG00000034154, EPlOGLG00000034606, EPlOGLG00000034661, EPlOGLG00000034814,
EPlOGLG00000035307, EPlOGLG00000035696, EPlOGLG00000036286, EPlOGLG00000036432, EPlOGLG00000036472, EPlOGLG00000037089, EPlOGLG00000037195, EPlOGLG00000037199, EPlOGLG00000037276, EPlOGLG00000037432, EPlOGLG00000037828, EPlOGLG00000038324, EPlOGLG00000038681, EPlOGLG00000039108, EPlOGLG00000039112, EPlOGLG00000039119, EPlOGLG00000039121, EPlOGLG00000039128, EPlOGLG00000039135, EPlOGLG00000039141, EPlOGLG00000039154, EPlOGLG00000039158, EPlOGLG00000039159, EPlOGLG00000039162, EPlOGLG00000039164,
EPlOGLG00000039350, EPlOGLG00000040069, EPlOGLG00000040138, EPlOGLG00000040295, EPlOGLG00000040619, EPlOGLG00000040694, EPlOGLG00000040774, EPlOGLG00000041006, EPlOGLG00000041015, ORGLA01G0005000, ORGLA01G0018500, ORGLA01G0020700, ORGLA01G0053400, ORGLA01G0074600, ORGLA01G0100400, ORGLA01G0216200, ORGLA01G0261700, ORGLA01G0300400, ORGLA01G0326200, ORGLA01G0334400, ORGLA01G0353400, ORGLA01G0355900, ORGLA01G0397100, ORGLA02G0077700, ORGLA02G0083600,
ORGLA02G0120400, ORGLA02G0120500, ORGLA02G0172700, ORGLA02G0177600, ORGLA02G0274000, ORGLA02G0274100, ORGLA02G0275200, ORGLA02G0309000, ORGLA02G0319900, ORGLA02G0338600, ORGLA03G0003100, ORGLA03G0094100, ORGLA03G0094900, ORGLA03G0099900, ORGLA03G0134100, ORGLA03G0139000, ORGLA03G0259600, ORGLA03G0299700, ORGLA03G0309400, ORGLA03G0354600, ORGLA03G0367300, ORGLA03G0404400, ORGLA04G0068700, ORGLA04G0092800, ORGLA04G0157400,
ORGLA04G0184600, ORGLA04G0188800, ORGLA04G0196900, ORGLA04G0230800, ORGLA04G0233100, ORGLA04G0243700, ORGLA04G0255300, ORGLA05G0010200, ORGLA05G0024600, ORGLA05G0056200, ORGLA05G0091500, ORGLA05G0098900, ORGLA05G0124300, ORGLA05G0175400, ORGLA05G0237700, ORGLA06G0029300, ORGLA06G0090500, ORGLA06G0103100, ORGLA06G0195600, ORGLA06G0216800, ORGLA06G0239600, ORGLA06G0289200, ORGLA07G0006200, ORGLA07G0027300, ORGLA07G0042300,
ORGLA07G0054200, ORGLA07G0076200, ORGLA07G0137000, ORGLA07G0137600, ORGLA07G0177100, ORGLA07G0186200, ORGLA07G0198100, ORGLA07G0202300, ORGLA07G0222900, ORGLA07G0260800, ORGLA08G0039800, ORGLA08G0051200, ORGLA08G0108400, ORGLA08G0108900, ORGLA08G0170600, ORGLA08G0228900, ORGLA09G0005000, ORGLA09G0051000, ORGLA09G0063400, ORGLA09G0091000, ORGLA09G0101900, ORGLA09G0108800, ORGLA09G0152200, ORGLA09G0159500, ORGLA09G0171800,
ORGLA10G0020500, ORGLA10G0020600, ORGLA10G0042200, ORGLA10G0061500, ORGLA11G0077700, ORGLA11G0093500, ORGLA11G0176200, ORGLA11G0189000, ORGLA11G0189800, ORGLA11G0221200, ORGLA12G0016000, ORGLA12G0037600, ORGLA12G0049500, ORGLA12G0060600, ORGLA12G0100100, ORGLA12G0141700, ORGLA12G0147400, ORGLA12G0151400, ORGLA12G0185800, ORGLA12G0195800, ORGLA12G0204300, ORGLA12G0206000
